Pyridoxal 5'-phosphate biosynthesis in Nocardioides marmoriginsengisoli

Class: Cofactor biosynthesis. Proteins placed by automatic annotation (unreviewed entries).

Member: pyridoxal 5'-phosphate synthase (glutamine hydrolyzing) (EC 4.3.3.6); glutaminase (EC 3.5.1.2). Genes: pdxT (EFK50_06270, A0A3N0CL23)
  aldehydo-D-ribose 5-phosphate + D-glyceraldehyde 3-phosphate + L-glutamine = pyridoxal 5'-phosphate + L-glutamate + phosphate + 3 H2O + H(+) [RHEA:31507]
  L-glutamine + H2O = L-glutamate + NH4(+) [RHEA:15889]
